(R)-pantothenate biosynthesis in Durio zibethinus

Class: Cofactor biosynthesis. Proteins placed by automatic annotation (unreviewed entries).

Sub-pathway: (R)-pantoate from 3-methyl-2-oxobutanoate
Step 1 of 2: 3-methyl-2-oxobutanoate hydroxymethyltransferase (EC 2.1.2.11). Genes: LOC111288591 (A0A6P5Y4C4), LOC111304785 (A0A6P5ZXG6)
  (6R)-5,10-methylene-5,6,7,8-tetrahydrofolate + 3-methyl-2-oxobutanoate + H2O = 2-dehydropantoate + (6S)-5,6,7,8-tetrahydrofolate [RHEA:11824]

Sub-pathway: (R)-pantothenate from (R)-pantoate and beta-alanine
Step 1 of 1: pantoate--beta-alanine ligase (AMP-forming) (EC 6.3.2.1). Genes: LOC111283680 (A0A6P5XJK2)
  (R)-pantoate + beta-alanine + ATP = (R)-pantothenate + AMP + diphosphate + H(+) [RHEA:10912]
